# Staphylococcus aureus infection - Trichechus manatus latirostris (Florida manatee)
KEGG pathway tmu05150
Organism: Trichechus manatus latirostris (Florida manatee) (Eukaryotes > Animals > Mammals > other Eutheria)
The steps and any description are KEGG's general ones. This genome's genes are matched to them by orthology.
Class: Human Diseases > Infectious disease: bacterial

Staphylococcus aureus can cause multiple forms of infections ranging from superficial skin infections to food poisoning and life-threatening infections. The organism has several ways to divert the effectiveness of the immune system: secreting immune modulating proteins that inhibit complement activation and neutrophil chemotaxis or lysis, modulating the sensitivity to cationic antimicrobial peptides (such as defensin) by increasing the positive net charge of its cytoplasmic membrane, and expression of superantigens that prevent development of a normal immune response or cause an emetic response when ingested.

[Interactions and regulation (reference wiring, genes placed by orthology)]
  101344709 [CFH] inhibits the complex of C3 + CFB.
  MBL2/101354394 [MBL] binds MASP1/MASP2.
  MASP1/MASP2 activates 101351736 [C4].
  The complex of 101351736 [C4] + C2 activates C3.
  C3 activates C5 and C3AR1.
  C5 activates C5AR1.
  CFD binds the complex of C3 + CFB.
  PLG inhibits 111820845 [IGH] and C3.
  111820845 [IGH] activates the complex of C1S + C1R + C1QA/C1QB/C1QC and FCGR1A group (FCGR1A, FCGR2B, 101350744 [FCGR2A], 101360005 [FCGR3], 101360268 [FCGR3]).
  The complex of C1S + C1R + C1QA/C1QB/C1QC activates 101351736 [C4].
  CFI inhibits C3.
  111820845 [IGH] activates FCAR/101360255 [FCAR].
  FMLP is linked to 101345385 [FPRL] and FPR1 (relation type not given).
  ICAM1 binds the complex of ITGB2 + ITGAL/101357920 [ITGAM].
  SELP binds SELPLG.
  Lipoteichoic acid is linked to PTAFR (relation type not given).
  PTAFR indirectly activates IL10.

[Genes]
  101348742: keratin, type I cytoskeletal 17 isoform X2 [K07604]
  101349001: keratin, type I cytoskeletal 16 [K07604]
  101349261: keratin, type I cytoskeletal 14 [K07604]
  KRT15 (101349511): keratin, type I cytoskeletal 15 [K07604]
  101349771: keratin, type I cuticular Ha5 [K07604]
  101350270: LOW QUALITY PROTEIN: keratin, type I cuticular Ha4 [K07604]
  101350527: keratin, type I cuticular Ha3-I-like [K07604]
  101350778: keratin, type I cuticular Ha3-I [K07604]
  KRT19 (101356439): keratin, type I cytoskeletal 19 [K07604]
  KRT32 (101356699): keratin, type I cuticular Ha2 [K07604]
  101357187: keratin, type I cuticular Ha7 [K07604]
  101357437: keratin, type I cuticular Ha1 [K07604]
  KRT40 (101358314): keratin, type I cytoskeletal 40 [K07604]
  101350024: keratin, type I cuticular Ha6 [K07604]
  101356941: LOW QUALITY PROTEIN: keratin, type I cuticular Ha8-like [K07604]
  KRT13 (105756953): keratin, type I cytoskeletal 13 [K07604]
  KRT18 (101355511): keratin, type I cytoskeletal 18 [K07604]
  KRT24 (101343511): keratin, type I cytoskeletal 24 [K07604]
  101343779: keratin, type I cytoskeletal 25 [K07604]
  101344036: keratin, type I cytoskeletal 26 [K07604]
  101344301: keratin, type I cytoskeletal 27 [K07604]
  101344543: LOW QUALITY PROTEIN: keratin, type I cytoskeletal 28 [K07604]
  KRT12 (101344788): keratin, type I cytoskeletal 12 [K07604]
  KRT23 (101345036): keratin, type I cytoskeletal 23 [K07604]
  101357804: keratin, type I cytoskeletal 10 [K07604]
  KRT20 (101358059): keratin, type I cytoskeletal 20 [K07604]
  101356185: LOW QUALITY PROTEIN: keratin, type I cytoskeletal 42-like [K07604]
  FGG (101341660): fibrinogen gamma chain [K03905]
  C3 (101350977): complement C3 [K03990]
  CFB (101350698): complement factor B [K01335; EC 3.4.21.47]
  CFD (101356637): complement factor D [K01334; EC 3.4.21.46]
  101344709: complement factor H [K04004]
  MBL2 (101351551): mannose-binding protein C [K03991]
  101354394: mannose-binding protein A-like [K03991]
  MASP1 (101351430): mannan-binding lectin serine protease 1 [K03992; EC 3.4.21.-]
  MASP2 (101342871): mannan-binding lectin serine protease 2 [K03993; EC 3.4.21.104]
  111820845: LOW QUALITY PROTEIN: uncharacterized protein LOC111820845 [K06856]
  C1QA (101349199): complement C1q subcomponent subunit A isoform X2 [K03986]
  C1QB (101348685): complement C1q subcomponent subunit B [K03987]
  C1QC (101348943): complement C1q subcomponent subunit C [K03988]
  C1R (101359146): complement C1r subcomponent [K01330; EC 3.4.21.41]
  C1S (101344169): complement C1s subcomponent [K01331; EC 3.4.21.42]
  C2 (101350027): complement component 2 [K01332; EC 3.4.21.43]
  101351736: complement component 4 [K03989]
  C5 (101350370): complement component 5 [K03994]
  C3AR1 (101346693): C3a anaphylatoxin chemotactic receptor [K04009]
  C5AR1 (101348527): C5a anaphylatoxin chemotactic receptor 1 [K04010]
  FCGR1A (101342556): LOW QUALITY PROTEIN: high affinity immunoglobulin gamma Fc receptor I [K06498]
  101350744: low affinity immunoglobulin gamma Fc region receptor III-like isoform X1 [K06472]
  FCGR2B (101360526): low affinity immunoglobulin gamma Fc region receptor II-b isoform X1 [K12560]
  101360005: low affinity immunoglobulin gamma Fc region receptor III-B-like [K06463]
  101360268: low affinity immunoglobulin gamma Fc region receptor III-B-like [K06463]
  101360255: LOW QUALITY PROTEIN: immunoglobulin alpha Fc receptor [K06513]
  FCAR (111821495): immunoglobulin alpha Fc receptor isoform X1 [K06513]
  101345385: LOW QUALITY PROTEIN: N-formyl peptide receptor 2 [K04173]
  FPR1 (101345132): fMet-Leu-Phe receptor [K04172]
  PLG (101342891): plasminogen [K01315; EC 3.4.21.7]
  CFI (101355196): complement factor I [K01333; EC 3.4.21.45]
  SELPLG (101361015): P-selectin glycoprotein ligand 1 isoform X3 [K06544]
  SELP (101347280): P-selectin isoform X1 [K06496]
  ICAM1 (101343257): intercellular adhesion molecule 1 [K06490]
  ITGAL (101355641): integrin alpha-L [K05718]
  101357920: integrin alpha-M isoform X2 [K06461]
  ITGB2 (101349050): integrin beta-2 [K06464]
  111821580: beta-defensin 103A-like [K23126]
  111821181: defensin-5-like [K05230]
  101341367: cathelicidin antimicrobial peptide isoform X1 [K13916]
  111819544: cathelicidin-related peptide Pt_CRAMP2-like [K13916]
  DSG1 (101349153): desmoglein-1 [K07596]
  111819117: uncharacterized protein LOC111819117 [K10784]
  101361451: LOW QUALITY PROTEIN: uncharacterized protein LOC101361451 [K10785]
  105756611: uncharacterized protein LOC105756611 [K10785]
  101342429: uncharacterized protein LOC101342429 [K10785]
  101343312: HLA class II histocompatibility antigen, DM alpha chain isoform X1 [K06752]
  101343065: HLA class II histocompatibility antigen, DO alpha chain [K06752]
  101344101: LOW QUALITY PROTEIN: boLa class II histocompatibility antigen, DQB*0101 beta chain-like [K06752]
  101345015: boLa class II histocompatibility antigen, DQB*0101 beta chain-like [K06752]
  101361245: LOW QUALITY PROTEIN: DLA class II histocompatibility antigen, DR-1 beta chain-like [K06752]
  101342567: HLA class II histocompatibility antigen, DP beta 1 chain [K06752]
  101342817: HLA class II histocompatibility antigen, DP alpha 1 chain isoform X2 [K06752]
  101342571: HLA class II histocompatibility antigen, DP beta 1 chain-like [K06752]
  101343573: HLA class II histocompatibility antigen, DM beta chain [K06752]
  101345267: HLA class II histocompatibility antigen, DQ alpha 2 chain-like [K06752]
  101345522: HLA class II histocompatibility antigen, DR alpha chain [K06752]
  101348755: HLA class II histocompatibility antigen, DP alpha 1 chain-like [K06752]
  PTAFR (101358669): platelet-activating factor receptor isoform X1 [K04279]
  IL10 (101342743): interleukin-10 [K05443]

[Compounds on the reference map, across all species]
FMLP; Lipoteichoic acid

[Related pathways]
  Complement and coagulation cascades; T cell receptor signaling pathway; B cell receptor signaling pathway
